Phenylalanine metabolism - Methanothermobacter tenebrarum
KEGG pathway mtee00360
Organism: Methanothermobacter tenebrarum (Prokaryotes > Archaea > Methanobacteriota > Methanothermobacter)
The steps and any description are KEGG's general ones. This genome's genes are matched to them by orthology.
Class: Metabolism > Amino acid metabolism

[Reactions]
  Phenylacetic acid => Phenylacetyl-CoA. ATP + Phenylacetic acid + CoA <=> AMP + Diphosphate + Phenylacetyl-CoA (R02539, EC 6.2.1.30). Catalysed by phenylacetate-CoA ligase: MTTB_08200, MTTB_12910.
  Phenylpyruvate <=> L-Phenylalanine. L-Phenylalanine + 2-Oxoglutarate <=> Phenylpyruvate + L-Glutamate (R00694, EC 2.6.1.1, 2.6.1.9). Catalysed by aspartate aminotransferase: MTTB_11680; histidinol-phosphate aminotransferase: MTTB_12620.
